N-acetylmuramate degradation in Desmonostoc muscorum LEGE 12446

Class: Amino-sugar metabolism. Proteins placed by automatic annotation (unreviewed entries).

Member: N-acetylmuramic acid 6-phosphate etherase (EC 4.2.1.126). Genes: murQ (IQ276_19455, A0A8J6ZPP4)
  N-acetyl-D-muramate 6-phosphate + H2O = N-acetyl-D-glucosamine 6-phosphate + (R)-lactate [RHEA:26410]
